Organism: Micromonospora chaiyaphumensis. Proteins placed by automatic annotation (unreviewed entries).

Sub-pathway: IMP from hypoxanthine
Step 1 of 1: hypoxanthine phosphoribosyltransferase (EC 2.4.2.8). Genes: GA0070214_108113 (A0A1C4YEM1)
  GMP + diphosphate = guanine + 5-phospho-alpha-D-ribose 1-diphosphate [RHEA:25424]
  IMP + diphosphate = hypoxanthine + 5-phospho-alpha-D-ribose 1-diphosphate [RHEA:17973]

Pathway: IMP biosynthesis via salvage pathway (purine metabolism) in Micromonospora chaiyaphumensis.
